RNA biosynthesis > RNA polymerase II-dependent transcription > transcription initiation > TFIIe basal transcription factor heterodimer > subunit alpha
Pisum sativum, MapMan bin assignment (PLAZA 5.0)

Identifier: 15.3.3.3.1
Parent bin: RNA biosynthesis > RNA polymerase II-dependent transcription > transcription initiation > TFIIe basal transcription factor heterodimer

Genes assigned to this bin (1):
- Psat4g043680
